Organism: Glycine max
Source: MapMan bin assignment (PLAZA 5.0)

Genes assigned to this bin (2):
- LOC100305778 (Sm_like superfamily protein)
- LOC102665888 (sm-like protein LSM2)

MapMan bin: RNA processing > pre-mRNA splicing > U6-associated LSm accessory ribonucleoprotein complex > component LSm2
Identifier: 16.2.3.2
Parent bin: RNA processing > pre-mRNA splicing > U6-associated LSm accessory ribonucleoprotein complex
